Organism: Desulfovibrio psychrotolerans. Proteins placed by automatic annotation (unreviewed entries).

Sub-pathway: CoA from (R)-pantothenate
Step 1 of 5: pantothenate kinase (EC 2.7.1.33). Genes: coaX (DSM19430T_11380, A0A7J0BTZ2)
  (R)-pantothenate + ATP = (R)-4'-phosphopantothenate + ADP + H(+) [RHEA:16373]
Step 3 of 5: phosphopantothenoylcysteine decarboxylase (EC 4.1.1.36); phosphopantothenate--cysteine ligase (CTP) (EC 6.3.2.5). Genes: coaBC (DSM19430T_32430, A0A7J0BXY5)
  N-[(R)-4-phosphopantothenoyl]-L-cysteine + H(+) = (R)-4'-phosphopantetheine + CO2 [RHEA:16793]
  (R)-4'-phosphopantothenate + L-cysteine + CTP = N-[(R)-4-phosphopantothenoyl]-L-cysteine + CMP + diphosphate + H(+) [RHEA:19397]
Step 4 of 5: pantetheine-phosphate adenylyltransferase (EC 2.7.7.3). Genes: coaD (DSM19430T_30210, A0A7J0BXA7)
  (R)-4'-phosphopantetheine + ATP + H(+) = 3'-dephospho-CoA + diphosphate [RHEA:19801]
Step 5 of 5: dephospho-CoA kinase (EC 2.7.1.24). Genes: rluD/coaE (DSM19430T_23480, A0A7J0BXE5)
  3'-dephospho-CoA + ATP = ADP + CoA + H(+) [RHEA:18245]

Pathway: coenzyme A biosynthesis (cofactor biosynthesis) in Desulfovibrio psychrotolerans.
